Organism: Capsella grandiflora
Source: PlantRegMap
Method: promoter motif matches that lie in conserved elements or pass the FunTFBS conservation filter

Targets with a functional binding site (FunTFBS) (11):
Cagra.0248s0139, Cagra.4734s0003, Cagra.0834s0014, Cagra.2495s0026, Cagra.4713s0001, Cagra.2383s0005, Cagra.0239s0054, Cagra.5647s0020, Cagra.0701s0020, Cagra.0799s0104, Cagra.0824s0132

Targets with a motif in a conserved element (88):
Cagra.0050s0071 Cagra.0050s0107 Cagra.0216s0045 Cagra.0259s0004 Cagra.0301s0072 Cagra.0430s0058 Cagra.0430s0059 Cagra.0448s0030 Cagra.0448s0053 Cagra.0483s0012 Cagra.0495s0022 Cagra.0551s0012 Cagra.0551s0033 Cagra.0566s0009 Cagra.0568s0014 Cagra.0568s0161 Cagra.0568s0211 Cagra.0568s0226 Cagra.0612s0088 Cagra.0612s0108 Cagra.0613s0002 Cagra.0751s0026 Cagra.0753s0042 Cagra.0753s0043 Cagra.0824s0024
Cagra.0824s0108 Cagra.0839s0007 Cagra.0853s0007 Cagra.0882s0005 Cagra.0891s0068 Cagra.0897s0063 Cagra.0897s0078 Cagra.0906s0017 Cagra.0925s0064 Cagra.0926s0050 Cagra.1036s0016 Cagra.10726s0008 Cagra.1111s0035 Cagra.11327s0004 Cagra.1195s0006 Cagra.12076s0014 Cagra.1268s0020 Cagra.13025s0002 Cagra.1365s0072 Cagra.1383s0057 Cagra.1383s0081 Cagra.1517s0042 Cagra.1629s0057 Cagra.1629s0058 Cagra.1671s0287
Cagra.1681s0017 Cagra.18459s0004 Cagra.1912s0014 Cagra.2064s0006 Cagra.2236s0001 Cagra.2236s0038 Cagra.2236s0039 Cagra.2248s0019 Cagra.2374s0030 Cagra.2418s0002 Cagra.2519s0040 Cagra.2519s0061 Cagra.2622s0027 Cagra.2848s0041 Cagra.2849s0011 Cagra.2849s0012 Cagra.2925s0001 Cagra.2925s0046 Cagra.2991s0013 Cagra.2991s0014 Cagra.2991s0035 Cagra.3501s0003 Cagra.3514s0016 Cagra.3519s0019 Cagra.3756s0007
Cagra.3807s0054 Cagra.3807s0055 Cagra.3888s0001 Cagra.4082s0012 Cagra.4331s0005 Cagra.4395s0167 Cagra.4399s0013 Cagra.5118s0036 Cagra.5118s0037 Cagra.5996s0001 Cagra.6160s0010 Cagra.6942s0023 Cagra.8005s0022

Regulon: Cagra.10399s0013 targets
